Solute transport > carrier-mediated transport > BART superfamily > AEC family > auxin efflux transporter (PIN)
Brassica napus, MapMan bin assignment (PLAZA 5.0)

Identifier: 24.2.5.2.1
Parent bin: Solute transport > carrier-mediated transport > BART superfamily > AEC family

Genes assigned to this bin (33):
- C06p33970
- A07p39460
- A10p14420
- C08p21720
- C09p62230
- A07p30870
- C03p09060
- C06p35840
- A03p12990
- C06p51270
- C02p14620
- C09p48770
- A02p31940
- C09p60620
- A07p14050
- A02p18810
- A02p08730
- A07p42680
- A10p22670
- A03p07840
- C06p47680
- C02p49470
- A02p02860
- C03p15160
- C07p20660
- C09p62050
- C02p28450
- C06p45040
- C02p07480
- A10p23760
- C02p31220
- A07p37360
- A08p28380
